Leptospira interrogans FMAS_KG1
===============================

Carbohydrate-active enzymes of this genome, by CAZy family (locus or protein name [GenBank protein]).
Taxonomy ID: 173
Lineage: cellular organisms; Bacteria; Pseudomonadati; Spirochaetota; Leptospiria; Leptospirales; Leptospiraceae; Leptospira
Glycoside Hydrolases (GH) in 15 proteins; GlycosylTransferases (GT) in 52 proteins; Carbohydrate Esterases (CE) in 1 proteins; Carbohydrate-Binding Modules (CBM) in 6 proteins

GH3 (1): FH587_12220 [UML86177.1]
GH5 (1): FH587_00730 [UML82630.1]
GH13 (1): FH587_16805 [UML83714.1]
GH18 (2): FH587_20825 [UML84418.1]; FH587_13865 [UML86484.1]
GH23 (2): FH587_19595 [UML84201.1]; FH587_02075 [UML82573.1]
GH25 (1): FH587_10590 [UML85874.1]
GH31 (1): FH587_10840 [UML85923.1]
GH36 (1): FH587_10945 [UML85944.1]
GH42 (1): FH587_04850 [UML84870.1]
GH102 (1): FH587_21565 [UML84550.1]
GH171 (2): FH587_14690 [UML83333.1]; FH587_20770 [UML84407.1]
GHnc (1): FH587_22800 [UML84782.1]
GT2 (19): FH587_07015 [UML85256.1]; FH587_15935 [UML83553.1]; FH587_16080 [UML83580.1]; FH587_16030 [UML83571.1]; FH587_20370 [UML84336.1]; FH587_14410 [UML83281.1]; FH587_10715 [UML85898.1]; FH587_15965 [UML83559.1]; FH587_20440 [UML84349.1]; FH587_15930 [UML83552.1]; FH587_15970 [UML83560.1]; FH587_16045 [UML83573.1]; FH587_16175 [UML83599.1]; FH587_10050 [UML85775.1]; FH587_15975 [UML83561.1]; FH587_16305 [UML83625.1]; FH587_14900 [UML83370.1]; FH587_14820 [UML83356.1]; FH587_15940 [UML83554.1]
GT4 (10): FH587_05725 [UML85030.1]; FH587_07755 [UML85379.1]; FH587_05720 [UML85029.1]; FH587_07595 [UML85348.1]; FH587_01240 [UML82728.1]; FH587_14025 [UML83214.1]; FH587_16040 [UML83572.1]; FH587_22690 [UML84760.1]; FH587_13245 [UML86367.1]; FH587_05730 [UML85031.1]
GT9 (2): FH587_14020 [UML83213.1]; FH587_11765 [UML86090.1]
GT19 (1): FH587_09725 (LpxB) [UML85718.1]
GT26 (1): FH587_14840 [UML83359.1]
GT28 (1): FH587_14595 [UML83315.1]
GT30 (1): FH587_16765 [UML83706.1]
GT51 (7): FH587_21680 [UML84572.1]; FH587_09155 [UML85624.1]; FH587_17750 [UML83885.1]; FH587_07345 [UML85309.1]; FH587_03745 [UML82981.1]; FH587_13955 (PbpC) [UML86577.1]; FH587_09525 [UML85684.1]
GT89 (2): FH587_14880 [UML83367.1]; FH587_01570 [UML82481.1]
GT119 (2): FH587_11540 (RodA) [UML86049.1]; FH587_14600 [UML83316.1]
GT121 (2): FH587_14030 [UML83215.1]; FH587_14415 [UML83282.1]
GTnc (4): FH587_16000 [UML83566.1]; FH587_16095 [UML83583.1]; FH587_01235 [UML82727.1]; FH587_15990 [UML83564.1]
CE11 (1): FH587_13275 (LpxC) [UML86373.1]
CBM50 (4): FH587_12965 [UML86568.1]; FH587_22505 [UML84725.1]; FH587_06070 [UML85091.1]; FH587_18085 [UML83945.1]
CBM50+CBM50 (1): FH587_09515 [UML85682.1]
CBMnc (1): FH587_15210 [UML83426.1]